Isoleucine, leucine, valine biosynthesis in Telluria mixta ACM 1762

Genome GCF_029223865.1 (Betaproteobacteria); 11 of 11 orthologous groups present.

- IlvA, Threonine deaminase (COG1171; EC 4.3.1.19): P0M04_RS06580 (WP_281042385.1, 510 aa), P0M04_RS16035 (WP_259451573.1, 322 aa)
- IlvB, Acetolactate synthase large subunit (COG0028; EC 2.2.1.6): P0M04_RS03475 (WP_259448743.1, 566 aa), P0M04_RS05485 (WP_259447946.1, 609 aa), P0M04_RS17970 (WP_056330513.1, 574 aa), P0M04_RS19750 (WP_259447412.1, 589 aa), P0M04_RS29400 (WP_259452871.1, 595 aa), P0M04_RS30120 (WP_259450223.1, 515 aa), P0M04_RS30310 (WP_259450258.1, 515 aa)
- IlvH, Acetolactate synthase small subunit (COG0440; EC 2.2.1.6): P0M04_RS17975 (WP_028104341.1, 163 aa)
- IlvC, Ketol-acid reductoisomerase (COG0059; EC 1.1.1.86): P0M04_RS17980 (WP_036230707.1, 338 aa)
- IlvD, Dihydroxyacid dehydratase (COG0129; EC 4.2.1.9): P0M04_RS01495 (WP_259449088.1, 580 aa), P0M04_RS14210 (WP_259449904.1, 561 aa), P0M04_RS15640 (WP_259451642.1, 640 aa), P0M04_RS23610 (WP_259449346.1, 592 aa), P0M04_RS24820 (WP_259452194.1, 594 aa), P0M04_RS29430 (WP_259450094.1, 620 aa)
- LeuA, Isopropylmalate synthase (COG0119; EC 2.3.3.13): P0M04_RS05500 (WP_259447949.1, 341 aa), P0M04_RS06385 (WP_259448114.1, 312 aa), P0M04_RS09440 (WP_259451856.1, 304 aa), P0M04_RS16060 (WP_259451568.1, 552 aa), P0M04_RS30550 (WP_259450304.1, 302 aa), P0M04_RS30645 (WP_259450322.1, 346 aa), P0M04_RS31390 (WP_259450444.1, 562 aa)
- LeuC, 3-isopropylmalate dehydratase large subunit (COG0065; EC 4.2.1.33): P0M04_RS16625 (WP_259452891.1, 466 aa)
- LeuD, 3-isopropylmalate dehydratase small subunit (COG0066; EC 4.2.1.33): P0M04_RS16635 (WP_105378263.1, 215 aa)
- IlvE, Branched-chain amino acid aminotransferase (COG0115; EC 2.6.1.42): P0M04_RS08800 (WP_259451742.1, 613 aa), P0M04_RS32215 (WP_259452105.1, 278 aa)
- AspB, Alanine aminotransferase (COG0436; EC 2.6.1.2): P0M04_RS16860 (WP_036233021.1, 408 aa), P0M04_RS18670 (WP_259447593.1, 406 aa), P0M04_RS20585 (WP_259447256.1, 389 aa), P0M04_RS21690 (WP_259447058.1, 398 aa), P0M04_RS27980 (WP_259451077.1, 385 aa)
- TyrB, Aromatic amino acid transferase (COG1448; EC 2.6.1.57): P0M04_RS17625 (WP_259447781.1, 403 aa)
